Organism: Oryza sativa Kitaake
Source: MapMan bin assignment (PLAZA 5.0)

Nucleobase cation transporter (1):
OsKitaake02g279700

MapMan bin: Solute transport > carrier-mediated transport > APC superfamily > NCS-1 family
Identifier: 24.2.3.2
Parent bin: Solute transport > carrier-mediated transport > APC superfamily
Child terms with annotated genes: Solute transport > carrier-mediated transport > APC superfamily > NCS-1 family > nucleobase cation transporter (PLUTO) (1)
